# Riboflavin metabolism - Halomonas profundus
KEGG pathway hpro00740
Organism: Halomonas profundus (Prokaryotes > Bacteria > other Gammaproteobacteria > Halomonas)
Derived from the reference map by orthology, which does not show that the pathway is active here.
Class: Metabolism > Metabolism of cofactors and vitamins

## Riboflavin biosynthesis, plants and bacteria, GTP => riboflavin/FMN/FAD (module M00125, complete in this genome)
1. GTP => 2,5-Diamino-6-(5-phospho-D-ribosylamino)pyrimidin-4(3H)-one. GTP + 4 H2O <=> Formate + 2,5-Diamino-6-(5-phospho-D-ribosylamino)pyrimidin-4(3H)-one + 2 Orthophosphate (R00425, EC 3.5.4.25). Catalysed by GTP cyclohydrolase II: ribA (LMS44_06010), ribA (LMS44_22275); 3,4-dihydroxy 2-butanone 4-phosphate synthase / GTP cyclohydrolase II: LMS44_07170.
2. 2,5-Diamino-6-(5-phospho-D-ribosylamino)pyrimidin-4(3H)-one => 5-Amino-6-(5'-phosphoribosylamino)uracil. 2,5-Diamino-6-(5-phospho-D-ribosylamino)pyrimidin-4(3H)-one + H2O <=> 5-Amino-6-(5'-phosphoribosylamino)uracil + Ammonia (R03459, EC 3.5.4.26). Catalysed by diaminohydroxyphosphoribosylaminopyrimidine deaminase / 5-amino-6-(5-phosphoribosylamino)uracil reductase: LMS44_06005, ribD (LMS44_07165).
3. 5-Amino-6-(5'-phosphoribosylamino)uracil => 5-Amino-6-(5'-phospho-D-ribitylamino)uracil. 5-Amino-6-(5'-phospho-D-ribitylamino)uracil + NADP+ <=> 5-Amino-6-(5'-phosphoribosylamino)uracil + NADPH + H+ (R03458, EC 1.1.1.193). Catalysed by diaminohydroxyphosphoribosylaminopyrimidine deaminase / 5-amino-6-(5-phosphoribosylamino)uracil reductase: LMS44_06005, ribD.
4. 5-Amino-6-(5'-phospho-D-ribitylamino)uracil => 5-Amino-6-(1-D-ribitylamino)uracil. 5-Amino-6-(5'-phospho-D-ribitylamino)uracil + H2O <=> 5-Amino-6-(1-D-ribitylamino)uracil + Orthophosphate (R07280, EC 3.1.3.104). Catalysed by FMN hydrolase / 5-amino-6-(5-phospho-D-ribitylamino)uracil phosphatase: LMS44_22765.
5. New starting compound: D-Ribulose 5-phosphate => L-3,4-Dihydroxybutan-2-one 4-phosphate. D-Ribulose 5-phosphate <=> L-3,4-Dihydroxybutan-2-one 4-phosphate + Formate (R07281, EC 4.1.99.12). Catalysed by 3,4-dihydroxy 2-butanone 4-phosphate synthase / GTP cyclohydrolase II: LMS44_07170.
6. 5-Amino-6-(1-D-ribitylamino)uracil + L-3,4-Dihydroxybutan-2-one 4-phosphate => 6,7-Dimethyl-8-(D-ribityl)lumazine. 5-Amino-6-(1-D-ribitylamino)uracil + L-3,4-Dihydroxybutan-2-one 4-phosphate <=> 6,7-Dimethyl-8-(D-ribityl)lumazine + 2 H2O + Orthophosphate (R04457, EC 2.5.1.78). Catalysed by 6,7-dimethyl-8-ribityllumazine synthase: ribE (LMS44_07175), LMS44_16155.
7. 6,7-Dimethyl-8-(D-ribityl)lumazine => Riboflavin. 2 6,7-Dimethyl-8-(D-ribityl)lumazine <=> Riboflavin + 5-Amino-6-(1-D-ribitylamino)uracil (R00066, EC 2.5.1.9). Catalysed by riboflavin synthase: LMS44_12475.
8. Riboflavin => FMN. ATP + Riboflavin <=> ADP + FMN (R00549, EC 2.7.1.26). Catalysed by riboflavin kinase / FMN adenylyltransferase: ribF (LMS44_18805).
9. FMN => FAD. ATP + FMN <=> Diphosphate + FAD (R00161, EC 2.7.7.2). Catalysed by riboflavin kinase / FMN adenylyltransferase: ribF.

## Further reactions
  FMN => Riboflavin. FMN + H2O <=> Riboflavin + Orthophosphate (R00548, EC 3.1.3.102). Catalysed by FMN hydrolase / 5-amino-6-(5-phospho-D-ribitylamino)uracil phosphatase: LMS44_22765.
  FMN => Reduced FMN. Reduced FMN + NAD+ <=> FMN + NADH + H+ (R05705, EC 1.5.1.36). Catalysed by 4-hydroxyphenylacetate 3-hydroxylase, reductase component: LMS44_23040.
  Reduced FMN => Dimethylbenzimidazole. Reduced FMN + Oxygen <=> Dimethylbenzimidazole + D-Erythrose 4-phosphate + H2O (R09083, EC 1.13.11.79). Catalysed by 5,6-dimethylbenzimidazole synthase: bluB (LMS44_16005).
  Dimethylallyl phosphate + Reduced FMN => Prenylated FMNH2. Dimethylallyl phosphate + Reduced FMN <=> Prenylated FMNH2 + Orthophosphate (R11225, EC 2.5.1.129). Catalysed by flavin prenyltransferase: LMS44_13020.
  Riboflavin => Reduced riboflavin. Reduced riboflavin + NAD+ <=> Riboflavin + NADH + H+ (R09750, EC 1.5.1.36). Catalysed by 4-hydroxyphenylacetate 3-hydroxylase, reductase component: LMS44_23040.
  FAD => FADH2. FADH2 + NAD+ <=> FAD + NADH + H+ (R09748, EC 1.5.1.36). Catalysed by 4-hydroxyphenylacetate 3-hydroxylase, reductase component: LMS44_23040.
  Dimethylallyl diphosphate => Dimethylallyl phosphate. Dimethylallyl diphosphate + H2O <=> Dimethylallyl phosphate + Orthophosphate (R12896, EC 3.6.1.-). Catalysed by ADP-ribose diphosphatase: LMS44_08140.
  Prenol => Dimethylallyl phosphate. Prenol + ATP <=> Dimethylallyl phosphate + ADP (R12897, EC 2.7.1.-). Catalysed by hydroxyethylthiazole kinase: thiM (LMS44_01115).

## Modules complete in this genome
  Riboflavin biosynthesis, plants and bacteria, GTP => riboflavin/FMN/FAD (M00125)
